Pectin degradation in Microbispora bryophytorum

Class: Glycan metabolism. Proteins placed by automatic annotation (unreviewed entries).

Sub-pathway: 2-dehydro-3-deoxy-D-gluconate from pectin
Step 1 of 5: pectinesterase (EC 3.1.1.11). Genes: GCM10011574_06200 (A0A8H9H095)
  [(1->4)-alpha-D-galacturonosyl methyl ester](n) + n H2O = [(1->4)-alpha-D-galacturonosyl](n) + n methanol + n H(+) [RHEA:22380]
